Protoheme biosynthesis in Pseudomonas frederiksbergensis

Class: Porphyrin-containing compound metabolism. Proteins placed by automatic annotation (unreviewed entries).

Sub-pathway: protoheme from protoporphyrin-IX
Step 1 of 1: protoporphyrin ferrochelatase (EC 4.98.1.1); coproporphyrin ferrochelatase (EC 4.99.1.9). Genes: hemH (BLL42_18035, A0A1J0EN23), hemH (BK666_08265, A0A423K937)
  heme b + 2 H(+) = protoporphyrin IX + Fe(2+) [RHEA:22584]
  Fe-coproporphyrin III + 2 H(+) = coproporphyrin III + Fe(2+) [RHEA:49572]

Not placed at a step:
Other members. Genes: BLL42_14890 (A0A1J0EMA4), BK666_10970 (A0A423K6S3)
